Pathway: Fatty acid degradation - Camelus dromedarius (Arabian camel)
KEGG pathway cdk00071
Organism: Camelus dromedarius (Arabian camel) (Eukaryotes > Animals > Mammals > Artiodactyla)
Projected from a reference pathway through KEGG orthologs, so not all of it need apply to this organism.
Class: Metabolism > Lipid metabolism

## beta-Oxidation (module M00087, complete in this genome)
1) Palmitoyl-CoA => trans-Hexadec-2-enoyl-CoA. Palmitoyl-CoA + FAD <=> trans-Hexadec-2-enoyl-CoA + FADH2 (R01279, EC 1.3.3.6, 1.3.8.7, 1.3.8.8, 1.3.8.9). Catalysed by acyl-CoA oxidase: ACOX3 (105103342), ACOX1 (105105527); acyl-CoA dehydrogenase: ACADM (105096653); long-chain-acyl-CoA dehydrogenase: ACADL (105101591); very long chain acyl-CoA dehydrogenase: ACADVL (105103048).
2) trans-Hexadec-2-enoyl-CoA <=> (S)-3-Hydroxyhexadecanoyl-CoA. (S)-3-Hydroxyhexadecanoyl-CoA <=> trans-Hexadec-2-enoyl-CoA + H2O (R04738, EC 4.2.1.17). Catalysed by enoyl-CoA hydratase: ECHS1 (105104592); enoyl-CoA hydratase / 3-hydroxyacyl-CoA dehydrogenase / 3,2-trans-enoyl-CoA isomerase: EHHADH (105085864); enoyl-CoA hydratase / long-chain 3-hydroxyacyl-CoA dehydrogenase: HADHA (105098509).
3) (S)-3-Hydroxyhexadecanoyl-CoA <=> 3-Oxopalmitoyl-CoA. (S)-3-Hydroxyhexadecanoyl-CoA + NAD+ <=> 3-Oxopalmitoyl-CoA + NADH + H+ (R04737, EC 1.1.1.211, 1.1.1.35). Catalysed by 3-hydroxyacyl-CoA dehydrogenase: HADH (105105288); enoyl-CoA hydratase / 3-hydroxyacyl-CoA dehydrogenase / 3,2-trans-enoyl-CoA isomerase: EHHADH; enoyl-CoA hydratase / long-chain 3-hydroxyacyl-CoA dehydrogenase: HADHA.
4) 3-Oxopalmitoyl-CoA <=> Tetradecanoyl-CoA + Acetyl-CoA. Tetradecanoyl-CoA + Acetyl-CoA <=> CoA + 3-Oxopalmitoyl-CoA (R03991, EC 2.3.1.16). Catalysed by acetyl-CoA acyltransferase 2: ACAA2 (105103279); acetyl-CoA acyltransferase: HADHB (105098512); acetyl-CoA acyltransferase 1: ACAA1 (105090693).
5) Tetradecanoyl-CoA => trans-Tetradec-2-enoyl-CoA. Tetradecanoyl-CoA + FAD <=> trans-Tetradec-2-enoyl-CoA + FADH2 (R03990, EC 1.3.3.6, 1.3.8.7, 1.3.8.8, 1.3.8.9). Catalysed by acyl-CoA oxidase: ACOX3, ACOX1; acyl-CoA dehydrogenase: ACADM; long-chain-acyl-CoA dehydrogenase: ACADL; very long chain acyl-CoA dehydrogenase: ACADVL.
6) trans-Tetradec-2-enoyl-CoA <=> (S)-3-Hydroxytetradecanoyl-CoA. (S)-3-Hydroxytetradecanoyl-CoA <=> trans-Tetradec-2-enoyl-CoA + H2O (R04740, EC 4.2.1.17). Catalysed by enoyl-CoA hydratase: ECHS1; enoyl-CoA hydratase / 3-hydroxyacyl-CoA dehydrogenase / 3,2-trans-enoyl-CoA isomerase: EHHADH; enoyl-CoA hydratase / long-chain 3-hydroxyacyl-CoA dehydrogenase: HADHA.
7) (S)-3-Hydroxytetradecanoyl-CoA <=> 3-Oxotetradecanoyl-CoA. (S)-3-Hydroxytetradecanoyl-CoA + NAD+ <=> 3-Oxotetradecanoyl-CoA + NADH (R04739, EC 1.1.1.211, 1.1.1.35). Catalysed by 3-hydroxyacyl-CoA dehydrogenase: HADH; enoyl-CoA hydratase / 3-hydroxyacyl-CoA dehydrogenase / 3,2-trans-enoyl-CoA isomerase: EHHADH; enoyl-CoA hydratase / long-chain 3-hydroxyacyl-CoA dehydrogenase: HADHA.
8) 3-Oxotetradecanoyl-CoA <=> Lauroyl-CoA + Acetyl-CoA. Lauroyl-CoA + Acetyl-CoA <=> CoA + 3-Oxotetradecanoyl-CoA (R03858, EC 2.3.1.16). Catalysed by acetyl-CoA acyltransferase 2: ACAA2; acetyl-CoA acyltransferase: HADHB; acetyl-CoA acyltransferase 1: ACAA1.
9) Lauroyl-CoA => 2-trans-Dodecenoyl-CoA. Lauroyl-CoA + FAD <=> 2-trans-Dodecenoyl-CoA + FADH2 (R03857, EC 1.3.3.6, 1.3.8.7, 1.3.8.8). Catalysed by acyl-CoA oxidase: ACOX3, ACOX1; acyl-CoA dehydrogenase: ACADM; long-chain-acyl-CoA dehydrogenase: ACADL.
10) 2-trans-Dodecenoyl-CoA <=> (S)-3-Hydroxydodecanoyl-CoA. (S)-3-Hydroxydodecanoyl-CoA <=> 2-trans-Dodecenoyl-CoA + H2O (R04170, EC 4.2.1.17). Catalysed by enoyl-CoA hydratase: ECHS1; enoyl-CoA hydratase / 3-hydroxyacyl-CoA dehydrogenase / 3,2-trans-enoyl-CoA isomerase: EHHADH; enoyl-CoA hydratase / long-chain 3-hydroxyacyl-CoA dehydrogenase: HADHA.
11) (S)-3-Hydroxydodecanoyl-CoA <=> 3-Oxododecanoyl-CoA. (S)-3-Hydroxydodecanoyl-CoA + NAD+ <=> 3-Oxododecanoyl-CoA + NADH + H+ (R04741, EC 1.1.1.211, 1.1.1.35). Catalysed by 3-hydroxyacyl-CoA dehydrogenase: HADH; enoyl-CoA hydratase / 3-hydroxyacyl-CoA dehydrogenase / 3,2-trans-enoyl-CoA isomerase: EHHADH; enoyl-CoA hydratase / long-chain 3-hydroxyacyl-CoA dehydrogenase: HADHA.
12) 3-Oxododecanoyl-CoA <=> Decanoyl-CoA + Acetyl-CoA. Decanoyl-CoA + Acetyl-CoA <=> CoA + 3-Oxododecanoyl-CoA (R04742, EC 2.3.1.16). Catalysed by acetyl-CoA acyltransferase 2: ACAA2; acetyl-CoA acyltransferase: HADHB; acetyl-CoA acyltransferase 1: ACAA1.
13) Decanoyl-CoA => trans-Dec-2-enoyl-CoA. Decanoyl-CoA + FAD <=> trans-Dec-2-enoyl-CoA + FADH2 (R04754, EC 1.3.3.6, 1.3.8.7, 1.3.8.8). Catalysed by acyl-CoA oxidase: ACOX3, ACOX1; acyl-CoA dehydrogenase: ACADM; long-chain-acyl-CoA dehydrogenase: ACADL.
14) trans-Dec-2-enoyl-CoA <=> (S)-Hydroxydecanoyl-CoA. (S)-Hydroxydecanoyl-CoA <=> trans-Dec-2-enoyl-CoA + H2O (R04744, EC 4.2.1.17). Catalysed by enoyl-CoA hydratase: ECHS1; enoyl-CoA hydratase / 3-hydroxyacyl-CoA dehydrogenase / 3,2-trans-enoyl-CoA isomerase: EHHADH; enoyl-CoA hydratase / long-chain 3-hydroxyacyl-CoA dehydrogenase: HADHA.
15) (S)-Hydroxydecanoyl-CoA <=> 3-Oxodecanoyl-CoA. (S)-Hydroxydecanoyl-CoA + NAD+ <=> 3-Oxodecanoyl-CoA + NADH + H+ (R04743, EC 1.1.1.211, 1.1.1.35). Catalysed by 3-hydroxyacyl-CoA dehydrogenase: HADH; enoyl-CoA hydratase / 3-hydroxyacyl-CoA dehydrogenase / 3,2-trans-enoyl-CoA isomerase: EHHADH; enoyl-CoA hydratase / long-chain 3-hydroxyacyl-CoA dehydrogenase: HADHA.
16) 3-Oxodecanoyl-CoA <=> Octanoyl-CoA + Acetyl-CoA. Octanoyl-CoA + Acetyl-CoA <=> CoA + 3-Oxodecanoyl-CoA (R03778, EC 2.3.1.16). Catalysed by acetyl-CoA acyltransferase 2: ACAA2; acetyl-CoA acyltransferase: HADHB; acetyl-CoA acyltransferase 1: ACAA1.
17) Octanoyl-CoA => trans-Oct-2-enoyl-CoA. Octanoyl-CoA + FAD <=> trans-Oct-2-enoyl-CoA + FADH2 (R03777, EC 1.3.3.6, 1.3.8.7, 1.3.8.8). Catalysed by acyl-CoA oxidase: ACOX3, ACOX1; acyl-CoA dehydrogenase: ACADM; long-chain-acyl-CoA dehydrogenase: ACADL.
18) trans-Oct-2-enoyl-CoA <=> (S)-3-Hydroxyoctanoyl-CoA. (S)-3-Hydroxyoctanoyl-CoA <=> trans-Oct-2-enoyl-CoA + H2O (R04746, EC 4.2.1.17). Catalysed by enoyl-CoA hydratase: ECHS1; enoyl-CoA hydratase / 3-hydroxyacyl-CoA dehydrogenase / 3,2-trans-enoyl-CoA isomerase: EHHADH; enoyl-CoA hydratase / long-chain 3-hydroxyacyl-CoA dehydrogenase: HADHA.
19) (S)-3-Hydroxyoctanoyl-CoA <=> 3-Oxooctanoyl-CoA. (S)-3-Hydroxyoctanoyl-CoA + NAD+ <=> 3-Oxooctanoyl-CoA + NADH + H+ (R04745, EC 1.1.1.211, 1.1.1.35). Catalysed by 3-hydroxyacyl-CoA dehydrogenase: HADH; enoyl-CoA hydratase / 3-hydroxyacyl-CoA dehydrogenase / 3,2-trans-enoyl-CoA isomerase: EHHADH; enoyl-CoA hydratase / long-chain 3-hydroxyacyl-CoA dehydrogenase: HADHA.
20) 3-Oxooctanoyl-CoA <=> Hexanoyl-CoA + Acetyl-CoA. Hexanoyl-CoA + Acetyl-CoA <=> CoA + 3-Oxooctanoyl-CoA (R04747, EC 2.3.1.16). Catalysed by acetyl-CoA acyltransferase 2: ACAA2; acetyl-CoA acyltransferase: HADHB; acetyl-CoA acyltransferase 1: ACAA1.
21) Hexanoyl-CoA => trans-Hex-2-enoyl-CoA. Hexanoyl-CoA + FAD <=> trans-Hex-2-enoyl-CoA + FADH2 (R04751, EC 1.3.3.6, 1.3.8.1, 1.3.8.5, 1.3.8.7, 1.3.8.8). Catalysed by acyl-CoA oxidase: ACOX3, ACOX1; butyryl-CoA dehydrogenase: ACADS (105101985); acyl-CoA dehydrogenase: ACADM; long-chain-acyl-CoA dehydrogenase: ACADL; short-chain 2-methylacyl-CoA dehydrogenase: ACADSB (105085769).
22) trans-Hex-2-enoyl-CoA <=> (S)-Hydroxyhexanoyl-CoA. (S)-Hydroxyhexanoyl-CoA <=> trans-Hex-2-enoyl-CoA + H2O (R04749, EC 4.2.1.17). Catalysed by enoyl-CoA hydratase: ECHS1; enoyl-CoA hydratase / 3-hydroxyacyl-CoA dehydrogenase / 3,2-trans-enoyl-CoA isomerase: EHHADH; enoyl-CoA hydratase / long-chain 3-hydroxyacyl-CoA dehydrogenase: HADHA.
23) (S)-Hydroxyhexanoyl-CoA <=> 3-Oxohexanoyl-CoA. (S)-Hydroxyhexanoyl-CoA + NAD+ <=> 3-Oxohexanoyl-CoA + NADH + H+ (R04748, EC 1.1.1.211, 1.1.1.35). Catalysed by 3-hydroxyacyl-CoA dehydrogenase: HADH; enoyl-CoA hydratase / 3-hydroxyacyl-CoA dehydrogenase / 3,2-trans-enoyl-CoA isomerase: EHHADH; enoyl-CoA hydratase / long-chain 3-hydroxyacyl-CoA dehydrogenase: HADHA.
24) 3-Oxohexanoyl-CoA <=> Butanoyl-CoA + Acetyl-CoA. Acetyl-CoA + Butanoyl-CoA <=> CoA + 3-Oxohexanoyl-CoA (R01177, EC 2.3.1.16, 2.3.1.9). Catalysed by acetyl-CoA C-acetyltransferase: ACAT1 (105096605), ACAT2 (105101767); acetyl-CoA acyltransferase 2: ACAA2; acetyl-CoA acyltransferase: HADHB; acetyl-CoA acyltransferase 1: ACAA1.
25) Butanoyl-CoA => Crotonoyl-CoA. Butanoyl-CoA + FAD <=> FADH2 + Crotonoyl-CoA (R01175, EC 1.3.3.6, 1.3.8.1, 1.3.8.7). Catalysed by acyl-CoA oxidase: ACOX3, ACOX1; butyryl-CoA dehydrogenase: ACADS; acyl-CoA dehydrogenase: ACADM; short-chain 2-methylacyl-CoA dehydrogenase: ACADSB.
26) Crotonoyl-CoA <=> (S)-3-Hydroxybutanoyl-CoA. (S)-3-Hydroxybutanoyl-CoA <=> Crotonoyl-CoA + H2O (R03026, EC 4.2.1.17). Catalysed by enoyl-CoA hydratase: ECHS1; enoyl-CoA hydratase / 3-hydroxyacyl-CoA dehydrogenase / 3,2-trans-enoyl-CoA isomerase: EHHADH; enoyl-CoA hydratase / long-chain 3-hydroxyacyl-CoA dehydrogenase: HADHA.
27) (S)-3-Hydroxybutanoyl-CoA <=> Acetoacetyl-CoA. (S)-3-Hydroxybutanoyl-CoA + NAD+ <=> Acetoacetyl-CoA + NADH + H+ (R01975, EC 1.1.1.35). Catalysed by 3-hydroxyacyl-CoA dehydrogenase: HADH; enoyl-CoA hydratase / 3-hydroxyacyl-CoA dehydrogenase / 3,2-trans-enoyl-CoA isomerase: EHHADH.
28) Acetoacetyl-CoA <=> Acetyl-CoA. 2 Acetyl-CoA <=> CoA + Acetoacetyl-CoA (R00238, EC 2.3.1.16, 2.3.1.9). Catalysed by acetyl-CoA C-acetyltransferase: ACAT1, ACAT2; acetyl-CoA acyltransferase 2: ACAA2; acetyl-CoA acyltransferase: HADHB; acetyl-CoA acyltransferase 1: ACAA1.

## Further reactions
- Hexadecanoic acid <=> Palmitoyl-CoA. ATP + Hexadecanoic acid + CoA <=> AMP + Palmitoyl-CoA + Diphosphate (R01280, EC 6.2.1.3). Catalysed by long-chain-fatty-acid---CoA ligase: ACSL1 (105084436), ACSL6 (105090001), ACSL5 (105091694), ACSL4 (105093185), ACSL3 (105106978); long-chain-fatty-acid---CoA ligase: ACSBG2 (105091767), ACSBG1 (105092225).
- L-Palmitoylcarnitine => Palmitoyl-CoA. Palmitoyl-CoA + L-Carnitine <=> CoA + L-Palmitoylcarnitine (R01923, EC 2.3.1.21). Catalysed by carnitine O-palmitoyltransferase 1, liver isoform: CPT1A (105104399); carnitine O-palmitoyltransferase 2: CPT2 (105090776); carnitine O-palmitoyltransferase 1, muscle isoform: CPT1B (105106153); carnitine O-palmitoyltransferase 1, brain isoform: CPT1C (105100195).
- Glutaryl-CoA => Crotonoyl-CoA. Glutaryl-CoA + FAD <=> FADH2 + Crotonoyl-CoA + CO2 (R02487, EC 1.3.8.6). Catalysed by glutaryl-CoA dehydrogenase: GCDH (105100756).
- cis,cis-3,6-Dodecadienoyl-CoA <=> trans,cis-Lauro-2,6-dienoyl-CoA (R04756, EC 5.3.3.8). Catalysed by enoyl-CoA hydratase / 3-hydroxyacyl-CoA dehydrogenase / 3,2-trans-enoyl-CoA isomerase: EHHADH; Delta3-Delta2-enoyl-CoA isomerase: ECI1 (105099780); Delta3-Delta2-enoyl-CoA isomerase: ECI2 (105099196).
- Primary alcohol <=> Aldehyde. Primary alcohol + NAD+ <=> Aldehyde + NADH + H+ (R00623, EC 1.1.1.1). Catalysed by S-(hydroxymethyl)glutathione dehydrogenase / alcohol dehydrogenase: ADH5 (105089539); alcohol dehydrogenase 1/7: 105089543; alcohol dehydrogenase 6: ADH6 (105089541); alcohol dehydrogenase 4: ADH4 (105089540).
- Aldehyde <=> Fatty acid. Aldehyde + NAD+ + H2O <=> Fatty acid + NADH + H+ (R00631, EC 1.2.1.3). Catalysed by aldehyde dehydrogenase (NAD+): ALDH3A2 (105085093), ALDH16A1 (105100209), ALDH2 (105102477); aldehyde dehydrogenase family 9 member A1: ALDH9A1 (105092715); aldehyde dehydrogenase family 7 member A1: ALDH7A1 (105089785).
- Fatty acid => omega-Hydroxy fatty acid. Fatty acid + Oxygen + [Reduced NADPH---hemoprotein reductase] <=> omega-Hydroxy fatty acid + [Oxidized NADPH---hemoprotein reductase] + H2O (R01348, EC 1.14.14.80). Catalysed by long-chain fatty acid omega-monooxygenase: 105105287; long-chain fatty acid omega-monooxygenase: 105092933.

## Modules complete in this genome
- beta-Oxidation, acyl-CoA synthesis (M00086)
- beta-Oxidation (M00087)
